Organism: Lotus japonicus
Source: MapMan bin assignment (PLAZA 5.0)

Genes assigned to this bin (1):
- Lj5g0017900

MapMan bin: Photosynthesis > photorespiration > hydroxypyruvate reductase activities > peroxisomal hydroxypyruvate reductase (HPR1)
Identifier: 1.3.6.1
Parent bin: Photosynthesis > photorespiration > hydroxypyruvate reductase activities
